Molybdopterin biosynthesis in Desulfovibrio legallii

Class: Cofactor biosynthesis. Proteins placed by automatic annotation (unreviewed entries).

Member: molybdopterin synthase (EC 2.8.1.12). Genes: SAMN05192586_11826 (A0A1G7PZ52), EB812_09925 (A0A6H3FA21)
  2 [molybdopterin-synthase sulfur-carrier protein]-C-terminal-Gly-aminoethanethioate + cyclic pyranopterin phosphate + H2O = molybdopterin + 2 [molybdopterin-synthase sulfur-carrier protein]-C-terminal Gly-Gly + 2 H(+) [RHEA:26333]
Member: molybdopterin molybdotransferase (EC 2.10.1.1). Genes: SAMN05192586_10694 (A0A1G7LIX1), SAMN05192586_10695 (A0A1G7LKD5), SAMN05192586_10924 (A0A1G7MJE6), EB812_04640 (A0A6H3FCI8)
  adenylyl-molybdopterin + molybdate = Mo-molybdopterin + AMP + H(+) [RHEA:35047]
Member: GTP 3',8-cyclase (EC 4.1.99.22). Genes: moaA (SAMN05192586_10452, A0A1G7KDM9), moaA (EB812_06795, A0A6H3FB26)
  GTP + AH2 + S-adenosyl-L-methionine = (8S)-3',8-cyclo-7,8-dihydroguanosine 5'-triphosphate + 5'-deoxyadenosine + L-methionine + A + H(+) [RHEA:49576]
Member: cyclic pyranopterin monophosphate synthase (EC 4.6.1.17). Genes: moaC (SAMN05192586_12230, A0A1G7QM27), moaC (EB812_10140, A0A6H3FA87)
  (8S)-3',8-cyclo-7,8-dihydroguanosine 5'-triphosphate = cyclic pyranopterin phosphate + diphosphate [RHEA:49580]
Other members. Genes: SAMN05192586_10533 (A0A1G7KX13), EB812_07540 (A0A6H3F8K0)
